XMP biosynthesis via de novo pathway in Erysiphe neolycopersici

Class: Purine metabolism. Proteins placed by automatic annotation (unreviewed entries).

Sub-pathway: XMP from IMP
Step 1 of 1: IMP dehydrogenase (EC 1.1.1.205). Genes: OnM2_020045 (A0A420I391)
  IMP + NAD(+) + H2O = XMP + NADH + H(+) [RHEA:11708]
